Organism: Fusarium flagelliforme. Proteins placed by automatic annotation (unreviewed entries).

Sub-pathway: chorismate from D-erythrose 4-phosphate and phosphoenolpyruvate
Step 1 of 7: 3-deoxy-7-phosphoheptulonate synthase (EC 2.5.1.54). Genes: FIE12Z_4015 (A0A395MW95)
  D-erythrose 4-phosphate + phosphoenolpyruvate + H2O = 7-phospho-2-dehydro-3-deoxy-D-arabino-heptonate + phosphate [RHEA:14717]
Step 6 of 7: 3-phosphoshikimate 1-carboxyvinyltransferase (EC 2.5.1.19); shikimate kinase (EC 2.7.1.71). Genes: FIE12Z_12778 (A0A395M551)
  3-phosphoshikimate + phosphoenolpyruvate = 5-O-(1-carboxyvinyl)-3-phosphoshikimate + phosphate [RHEA:21256]
  shikimate + ATP = 3-phosphoshikimate + ADP + H(+) [RHEA:13121]

Not placed at a step:
Other members. Genes: FIE12Z_12086 (A0A395M745), FIE12Z_6349 (A0A395MND4), FIE12Z_5301 (A0A395MRW4)

Pathway: chorismate biosynthesis (metabolic intermediate biosynthesis) in Fusarium flagelliforme.
